# Biosynthesis of vancomycin group antibiotics - Streptomyces cyaneochromogenes
KEGG pathway scya01055
Organism: Streptomyces cyaneochromogenes (Prokaryotes > Bacteria > Actinomycetota > Streptomyces)
Derived from the reference map by orthology, which does not show that the pathway is active here.
Class: Metabolism > Metabolism of terpenoids and polyketides

Reactions:
* dTDP-glucose => dTDP-4-oxo-6-deoxy-D-glucose. dTDP-glucose <=> dTDP-4-oxo-6-deoxy-D-glucose + H2O (R06513, EC 4.2.1.46). Catalysed by dTDP-glucose 4,6-dehydratase: rfbB (EJ357_03010).
* 3,5-Dihydroxyphenylglyoxylate => 3,5-Dihydroxy-phenylglycine. 3,5-Dihydroxy-phenylglycine + 2-Oxoglutarate <=> 3,5-Dihydroxyphenylglyoxylate + L-Glutamate (R06634, EC 2.6.1.103). Catalysed by (S)-3,5-dihydroxyphenylglycine transaminase: EJ357_01675.
* L-Tyrosine + 4-Hydroxyphenylglyoxylate => 3-(4-Hydroxyphenyl)pyruvate + L-4-Hydroxyphenylglycine. 4-Hydroxyphenylglyoxylate + L-Tyrosine <=> L-4-Hydroxyphenylglycine + 3-(4-Hydroxyphenyl)pyruvate (R06626, EC 2.6.1.103). Catalysed by (S)-3,5-dihydroxyphenylglycine transaminase: EJ357_01675.
* 3-(4-Hydroxyphenyl)pyruvate => (S)-4-Hydroxymandelate. 3-(4-Hydroxyphenyl)pyruvate + Oxygen <=> (S)-4-Hydroxymandelate + CO2 (R06632, EC 1.13.11.46). Catalysed by 4-hydroxymandelate synthase: hppD (EJ357_01680).
* (S)-4-Hydroxymandelate => 4-Hydroxyphenylglyoxylate. (S)-4-Hydroxymandelate + Oxygen <=> 4-Hydroxyphenylglyoxylate + Hydrogen peroxide (R06633, EC 1.1.3.46). Catalysed by 4-hydroxymandelate oxidase: EJ357_01685.

Other genes on the map:
* EJ357_01705: FAD-binding protein [K16431; EC 1.14.19.-]
* EJ357_41000: FAD-dependent oxidoreductase [K16431; EC 1.14.19.-]
* EJ357_09080: glycosyltransferase [K16444; EC 2.4.1.310]
